Glycogen biosynthesis in Lawsonibacter faecis

Class: Glycan biosynthesis. Proteins placed by automatic annotation (unreviewed entries).

Member: glucose-1-phosphate adenylyltransferase (EC 2.7.7.27). Genes: glgC (H8S62_07585, A0A8J6JB03)
  alpha-D-glucose 1-phosphate + ATP + H(+) = ADP-alpha-D-glucose + diphosphate [RHEA:12120]
Member: starch synthase (EC 2.4.1.21). Genes: glgA (H8S62_07595, A0A8J6JMF7)
  [(1->4)-alpha-D-glucosyl](n) + ADP-alpha-D-glucose = [(1->4)-alpha-D-glucosyl](n+1) + ADP + H(+) [RHEA:18189]
Other members. Genes: glgB (H8S62_07580, A0A8J6JKC9)
